NAD(+) biosynthesis in Owenia fusiformis

Class: Cofactor biosynthesis. Proteins placed by automatic annotation (unreviewed entries).

Sub-pathway: NAD(+) from deamido-NAD(+) (L-Gln route)
Step 1 of 1: NAD(+) synthase (glutamine-hydrolyzing) (EC 6.3.5.1). Genes: OFUS_LOCUS23835 (A0A8J1TB88)
  deamido-NAD(+) + L-glutamine + ATP + H2O = L-glutamate + AMP + diphosphate + NAD(+) + H(+) [RHEA:24384]

Sub-pathway: nicotinamide D-ribonucleotide from 5-phospho-alpha-D-ribose 1-diphosphate and nicotinamide
Step 1 of 1: nicotinamide phosphoribosyltransferase (EC 2.4.2.12). Genes: OFUS_LOCUS11150 (A0A8J1T4R7)
  beta-nicotinamide D-ribonucleotide + diphosphate = 5-phospho-alpha-D-ribose 1-diphosphate + nicotinamide + H(+) [RHEA:16149]

Sub-pathway: nicotinate D-ribonucleotide from nicotinate
Step 1 of 1: nicotinate phosphoribosyltransferase (EC 6.3.4.21). Genes: OFUS_LOCUS3139 (A0A8J1TQW5)
  5-phospho-alpha-D-ribose 1-diphosphate + nicotinate + ATP + H2O = nicotinate beta-D-ribonucleotide + ADP + phosphate + diphosphate [RHEA:36163]

Sub-pathway: quinolinate from L-kynurenine
Step 1 of 3: kynurenine 3-monooxygenase (EC 1.14.13.9). Genes: KMO (OFUS_LOCUS15898, A0A8J1U5J6)
  L-kynurenine + NADPH + O2 + H(+) = 3-hydroxy-L-kynurenine + NADP(+) + H2O [RHEA:20545]
Step 2 of 3: kynureninase (EC 3.7.1.3). Genes: KYNU (OFUS_LOCUS674, A0A8J1U900)
  3-hydroxy-L-kynurenine + H2O = 3-hydroxyanthranilate + L-alanine + H(+) [RHEA:25143]
  L-kynurenine + H2O = anthranilate + L-alanine + H(+) [RHEA:16813]

Sub-pathway: nicotinate D-ribonucleotide from quinolinate
Step 1 of 1: nicotinate-nucleotide diphosphorylase (carboxylating) (EC 2.4.2.19). Genes: OFUS_LOCUS24368 (A0A8J1UYS8)
  nicotinate beta-D-ribonucleotide + CO2 + diphosphate = quinolinate + 5-phospho-alpha-D-ribose 1-diphosphate + 2 H(+) [RHEA:12733]
